Inorganic Ion Transport and Metabolism in Gilvimarinus chinensis DSM 19667
Subsystem of EMBL GEMs Gilvimarinus chinensis DSM 19667, a genome-scale metabolic model of Gilvimarinus chinensis DSM 19667. It holds 35 reactions and 24 genes.
The model file names no subsystems; reactions are grouped by the subsystem or pathway that their identifiers have in BiGG, VMH, KEGG or MetaCyc, so a group may be only a fragment of its pathway.

reaction | equation | compartment | EC | gene rule | PMID
Arsenate reductase | Arsenate + 2 Reduced glutathione → Arsenite + Oxidized glutathione + H2O | cytosol | 1.20.4.1 | WP_020209282.1 | -
Calcium / sodium antiporter (1:1) | Calcium [cytosol] + Sodium [periplasm] ⇌ Sodium [cytosol] + Calcium [periplasm] | several | - | WP_020207976.1 | -
Chloride transport out via proton antiport (2:1) (periplasm) | H+ [cytosol] + 2 Chloride [periplasm] → 2 Chloride [cytosol] + H+ [periplasm] | several | - | - | -
Cuprous Oxidase (Cu+1) | 4 Cu+ + 4 H+ + O2 → 4 Cu2+ + 2 H2O | periplasm | 1.16.3 | WP_020208870.1 | -
Copper transport in via permease (no H+) | Cu2+ [periplasm] → Cu2+ [cytosol] | several | - | WP_020208678.1 | -
FMNH2-dependent monooxygenase | Reduced FMN + Isethionic acid + O2 → FMN + Glycolaldehyde + H+ + H2O + Sulfite | cytosol | 1.14.14.5 | - | -
FMNH2-dependent monooxygenase (butanesulfonate) | Butanesulfonate + Reduced FMN + O2 → Butanal + FMN + H+ + H2O + Sulfite | cytosol | 1.14.14.5 | - | -
Iron (II) transport via ABC system (periplasm) | ATP [cytosol] + H2O [cytosol] + Fe2+ [periplasm] → ADP [cytosol] + Fe2+ [cytosol] + H+ [cytosol] + Phosphate [cytosol] | several | - | WP_020209816.1 or WP_020210251.1 | -
Iron (+2) transport in via permease (no H+) | Fe2+ [periplasm] → Fe2+ [cytosol] | several | - | WP_020208678.1 | -
Fe-enterobactin transport via ABC system (periplasm) | ATP [cytosol] + H2O [cytosol] + Fe-enterobactin [periplasm] → ADP [cytosol] + Fe-enterobactin [cytosol] + H+ [cytosol] + Phosphate [cytosol] | several | 3.6.3.34 | - | -
Fe-enterobactin reduction (Fe(III)-unloading) | 2 Fe-enterobactin + Reduced FMN → 2 Enterochelin + 2 Fe2+ + FMN + 2 H+ | cytosol | - | - | -
Enterochelin transport (secretion periplasm) | Enterochelin [periplasm] + H+ [periplasm] → H+ [cytosol] + Enterochelin [extracellular space] | several | - | WP_020207852.1 | -
Ferroxidase | 4 Fe2+ + 4 H+ + O2 → 4 Fe3+ + 2 H2O | periplasm | 1.16.3.1 | WP_020208870.1 | -
Magnesium (+2) transport in via diffusion | Magnesium [periplasm] → Magnesium [cytosol] | several | - | WP_020210523.1 | -
Magnesium (Mg+2) ABC transporter (ubtake, periplasm) | ATP [cytosol] + H2O [cytosol] + Magnesium [periplasm] → ADP [cytosol] + H+ [cytosol] + Magnesium [cytosol] + Phosphate [cytosol] | several | 3.6.3.2 | WP_020207525.1 | -
Molybdate transport via ABC system (periplasm) | ATP [cytosol] + H2O [cytosol] + Molybdate [periplasm] → ADP [cytosol] + H+ [cytosol] + Molybdate [cytosol] + Phosphate [cytosol] | several | 3.6.3.29 | - | -
Sodium transport out via proton antiport (cytoplasm to periplasm) | Sodium [cytosol] + H+ [periplasm] → H+ [cytosol] + Sodium [periplasm] | several | - | WP_020210857.1 or WP_026286916.1 | -
Ammonia reversible transport (periplasm) | Ammonium [periplasm] ⇌ Ammonium [cytosol] | several | - | WP_020210425.1 (can also be spontaneous) | -
Nitrate transport in via nitrite antiport (periplasm) | Nitrite [cytosol] + Nitrate [periplasm] → Nitrate [cytosol] + Nitrite [periplasm] | several | - | - | -
O2 transport via diffusion (periplasm) | O2 [periplasm] ⇌ O2 [cytosol] | several | - | none (spontaneous) | -
Phosphate transport via ABC system (uptake, periplasm) | ATP [cytosol] + H2O [cytosol] + Phosphate [periplasm] → ADP [cytosol] + H+ [cytosol] + 2 Phosphate [cytosol] | several | 3.6.3.27 | WP_020210202.1 and WP_020210203.1 and WP_020210204.1 and WP_020210205.1 | -
Sulfate transport in via proton symport (periplasm to cytoplasm) | H+ [periplasm] + Sulfate [periplasm] → H+ [cytosol] + Sulfate [cytosol] | several | - | WP_020207788.1 | -
Cadmium (Cd+2) transport out via proton antiport (periplasm) | Cadmium [cytosol] + H+ [periplasm] → H+ [cytosol] + Cadmium [periplasm] | several | - | WP_020208885.1 | -
Cadmium (+2) transport in via permease (no H+) | Cadmium [periplasm] → Cadmium [cytosol] | several | - | WP_020208678.1 | -
Cobalt (Co+2) transport out via proton antiport (periplasm) | Co2+ [cytosol] + H+ [periplasm] → H+ [cytosol] + Co2+ [periplasm] | several | - | WP_020208885.1 | -
Cobalt transport in via permease (no H+) | Co2+ [periplasm] → Co2+ [cytosol] | several | - | WP_020208678.1 or WP_020210523.1 | -
Potassium transport in via proton symport (periplasm) | H+ [periplasm] + Potassium [periplasm] → H+ [cytosol] + Potassium [cytosol] | several | - | WP_026286870.1 or (WP_020208561.1 and WP_026286870.1) | -
Potassium transport out via proton antiport (periplasm) | Potassium [cytosol] + H+ [periplasm] → H+ [cytosol] + Potassium [periplasm] | several | - | WP_020208069.1 or WP_026286916.1 | -
Manganese (Mn+2) transport out via proton antiport (periplasm) | Mn2+ [cytosol] + H+ [periplasm] → H+ [cytosol] + Mn2+ [periplasm] | several | - | WP_020208885.1 | -
Manganese transport in via permease (no H+) | Mn2+ [periplasm] → Mn2+ [cytosol] | several | - | WP_020208678.1 | -
Nickle (Ni+2) transport out via proton antiport (periplasm) | Nickel [cytosol] + H+ [periplasm] → H+ [cytosol] + Nickel [periplasm] | several | - | WP_020208885.1 | -
Nickel (+2) transport in via permease (no H+) | Nickel [periplasm] → Nickel [cytosol] | several | - | WP_020210523.1 | -
Zinc (Zn+2) transport out via proton antiport (periplasm) | Zinc [cytosol] + H+ [periplasm] → H+ [cytosol] + Zinc [periplasm] | several | - | WP_020208885.1 | -
Zinc transport in via permease (no H+) | Zinc [periplasm] → Zinc [cytosol] | several | - | WP_020208678.1 | -
Zinc (Zn+2) transport via ABC system (periplasm) | ATP [cytosol] + H2O [cytosol] + Zinc [periplasm] → ADP [cytosol] + H+ [cytosol] + Phosphate [cytosol] + Zinc [cytosol] | several | 3.6.3.5 | WP_020208656.1 and WP_020208657.1 and WP_020208659.1 | -

Genes: WP_020209282.1, WP_020207976.1, WP_020208885.1, WP_020208678.1, WP_020210523.1, WP_020208870.1, WP_020209816.1, WP_020210251.1, WP_020207852.1, WP_026286870.1, WP_020208561.1, WP_020208069.1, WP_026286916.1, WP_020207525.1, WP_020210857.1, WP_020210425.1, WP_020210202.1, WP_020210203.1, WP_020210204.1, WP_020210205.1, WP_020207788.1, WP_020208656.1, WP_020208657.1, WP_020208659.1